Organism: Tarenaya hassleriana
Source: MapMan bin assignment (PLAZA 5.0)

Genes assigned to this bin (9):
THA.LOC104802130 THA.LOC104812779 THA.LOC104818853 THA.LOC104802466 THA.LOC104808874 THA.LOC104813143 THA.LOC104812971 THA.LOC104826601 THA.LOC104818791

MapMan bin: Protein homeostasis > autophagy > phagophore expansion > ATG8-phosphatidylethanolamine conjugation system > ubiquitin-fold protein (ATG8)
Identifier: 19.3.3.4.1
Parent bin: Protein homeostasis > autophagy > phagophore expansion > ATG8-phosphatidylethanolamine conjugation system
